Organism: Alkaliphilus serpentinus. Proteins placed by automatic annotation (unreviewed entries).

Sub-pathway: L-threonine from L-aspartate
Step 1 of 5: aspartate kinase (EC 2.7.2.4). Genes: F8153_10470 (A0A833HN57), dapG (F8153_07785, A0A833HNR5)
  L-aspartate + ATP = 4-phospho-L-aspartate + ADP [RHEA:23776]
Step 2 of 5: aspartate-semialdehyde dehydrogenase (EC 1.2.1.11). Genes: asd (F8153_10490, A0A833HN50)
  L-aspartate 4-semialdehyde + phosphate + NADP(+) = 4-phospho-L-aspartate + NADPH + H(+) [RHEA:24284]
Step 3 of 5: homoserine dehydrogenase (EC 1.1.1.3). Genes: F8153_07155 (A0A833HP72)
  L-homoserine + NADP(+) = L-aspartate 4-semialdehyde + NADPH + H(+) [RHEA:15761]

Pathway: L-threonine biosynthesis (amino-acid biosynthesis) in Alkaliphilus serpentinus.
